One subsystem of Gut microbiome atlas model msp_1166, a genome-scale metabolic model of unclassified Clostridiales 1 (metagenomic species pangenome msp_1166): 154 reactions.
The model file names no subsystems; reactions are grouped by the subsystem or pathway that their identifiers have in BiGG, VMH, KEGG or MetaCyc, so a group may be only a fragment of its pathway.

1. t_Cl
   Cl- [boundary] <-> Cl- [cytosol]

2. t_Sulfate
   Sulfate [boundary] <-> Sulfate [cytosol]

3. t_Cu2+
   Cu2+ [boundary] <-> Cu2+ [cytosol]

4. t_Mg
   Mg [boundary] <-> Mg [cytosol]

5. t_Ca2+
   Ca2+ [boundary] <-> Ca2+ [cytosol]

6. t_NH3
   NH3 [boundary] <-> NH3 [cytosol]

7. t_H2O
   H2O [boundary] <-> H2O [cytosol]

8. t_Biomass
   Biomass [boundary] <-> Biomass [cytosol]

9. t_D-Lactate
   D-Lactate [boundary] <-> D-Lactate [cytosol]

10. t_Formate
   Formate [boundary] <-> Formate [cytosol]

11. t_H2
   H2 [boundary] <-> H2 [cytosol]

12. t_L-Lactate
   L-Lactate [boundary] <-> L-Lactate [cytosol]

13. t_Nitrite
   Nitrite [boundary] <-> Nitrite [cytosol]

14. t_Phosphate
   Phosphate [boundary] <-> Phosphate [cytosol]

15. t_Propionate
   Propionate [boundary] <-> Propionate [cytosol]

16. t_O2
   O2 [boundary] <-> O2 [cytosol]

17. t_D-Glucose
   D-Glucose [boundary] <-> D-Glucose [cytosol]

18. t_CO2
   CO2 [boundary] <-> CO2 [cytosol]

19. t_Acetate
   Acetate [boundary] <-> Acetate [cytosol]

20. t_Succinate
   Succinate [boundary] <-> Succinate [cytosol]

21. t_(S,S)-2,3-Butanediol
   (S,S)-2,3-Butanediol [boundary] <-> (S,S)-2,3-Butanediol [cytosol]

22. t_H2S
   H2S [boundary] <-> H2S [cytosol]

23. t_Fe2
   Fe2+ [boundary] <-> Fe2+ [cytosol]

24. t_fe3
   fe3 [boundary] <-> fe3 [cytosol]

25. t_Acetaldehyde
   Acetaldehyde [boundary] <-> Acetaldehyde [cytosol]

26. t_Adenosine
   Adenosine [boundary] <-> Adenosine [cytosol]

27. t_AMP
   AMP [boundary] <-> AMP [cytosol]

28. t_Amylotriose
   Amylotriose [boundary] <-> Amylotriose [cytosol]

29. t_BIOT
   BIOT [boundary] <-> BIOT [cytosol]

30. t_Choline
   Choline [boundary] <-> Choline [cytosol]

31. t_Cytidine
   Cytidine [boundary] <-> Cytidine [cytosol]

32. t_Cytosine
   Cytosine [boundary] <-> Cytosine [cytosol]

33. t_DAlanine
   D-Alanine [boundary] <-> D-Alanine [cytosol]

34. t_Deoxyadenosine
   Deoxyadenosine [boundary] <-> Deoxyadenosine [cytosol]

35. t_Deoxycytidine
   Deoxycytidine [boundary] <-> Deoxycytidine [cytosol]

36. t_Deoxyguanosine
   Deoxyguanosine [boundary] <-> Deoxyguanosine [cytosol]

37. t_Deoxyinosine
   Deoxyinosine [boundary] <-> Deoxyinosine [cytosol]

38. t_Deoxyuridine
   Deoxyuridine [boundary] <-> Deoxyuridine [cytosol]

39. t_DRibose
   D-Ribose [boundary] <-> D-Ribose [cytosol]

40. t_DSerine
   D-Serine [boundary] <-> D-Serine [cytosol]

41. t_GLUM
   GLUM [boundary] <-> GLUM [cytosol]

42. t_Glycerol
   Glycerol [boundary] <-> Glycerol [cytosol]

43. t_GSH
   GSH [boundary] <-> GSH [cytosol]

44. t_Guanine
   Guanine [boundary] <-> Guanine [cytosol]

45. t_H2S2O3
   H2S2O3 [boundary] <-> H2S2O3 [cytosol]

46. t_Heme
   Heme [boundary] <-> Heme [cytosol]

47. t_Homocysteine
   Homocysteine [boundary] <-> Homocysteine [cytosol]

48. t_HYXN
   HYXN [boundary] <-> HYXN [cytosol]

49. t_Inosine
   Inosine [boundary] <-> Inosine [cytosol]

50. t_LACT
   LACT [boundary] <-> LACT [cytosol]

51. t_LAlanine
   L-Alanine [boundary] <-> L-Alanine [cytosol]

52. t_LArginine
   L-Arginine [boundary] <-> L-Arginine [cytosol]

53. t_LAsparagine
   L-Asparagine [boundary] <-> L-Asparagine [cytosol]

54. t_LAspartate
   L-Aspartate [boundary] <-> L-Aspartate [cytosol]

55. t_LCysteine
   L-Cysteine [boundary] <-> L-Cysteine [cytosol]

56. t_LGlutamate
   L-Glutamate [boundary] <-> L-Glutamate [cytosol]

57. t_LGlutamine
   L-Glutamine [boundary] <-> L-Glutamine [cytosol]

58. t_LHistidine
   L-Histidine [boundary] <-> L-Histidine [cytosol]

59. t_LInositol
   L-Inositol [boundary] <-> L-Inositol [cytosol]

60. t_LIsoleucine
   L-Isoleucine [boundary] <-> L-Isoleucine [cytosol]

61. t_LLeucine
   L-Leucine [boundary] <-> L-Leucine [cytosol]

62. t_LLysine
   L-Lysine [boundary] <-> L-Lysine [cytosol]

63. t_LMethionine
   L-Methionine [boundary] <-> L-Methionine [cytosol]

64. t_LPhenylalanine
   L-Phenylalanine [boundary] <-> L-Phenylalanine [cytosol]

65. t_LThreonine
   L-Threonine [boundary] <-> L-Threonine [cytosol]

66. t_LTryptophan
   L-Tryptophan [boundary] <-> L-Tryptophan [cytosol]

67. t_LTyrosine
   L-Tyrosine [boundary] <-> L-Tyrosine [cytosol]

68. t_LValine
   L-Valine [boundary] <-> L-Valine [cytosol]

69. t_Maltose
   Maltose [boundary] <-> Maltose [cytosol]

70. t_Niacin
   Niacin [boundary] <-> Niacin [cytosol]

71. t_Ornithine
   Ornithine [boundary] <-> Ornithine [cytosol]

72. t_PPi
   PPi [boundary] <-> PPi [cytosol]

73. t_Pyridoxol
   Pyridoxol [boundary] <-> Pyridoxol [cytosol]

74. t_XAN
   XAN [boundary] <-> XAN [cytosol]

75. t_(R)3Hydroxybutanoate
   (R)-3-Hydroxybutanoate [boundary] <-> (R)-3-Hydroxybutanoate [cytosol]

76. t_5Deoxyadenosine
   5'-Deoxyadenosine [boundary] <-> 5'-Deoxyadenosine [cytosol]

77. t_Acetoacetate
   Acetoacetate [boundary] <-> Acetoacetate [cytosol]

78. t_BET
   BET [boundary] <-> BET [cytosol]

79. t_Calomide
   Calomide [boundary] <-> Calomide [cytosol]

80. t_Cbl
   Cbl [boundary] <-> Cbl [cytosol]

81. t_CysGly
   Cys-Gly [boundary] <-> Cys-Gly [cytosol]

82. t_Dulcose
   Dulcose [boundary] <-> Dulcose [cytosol]

83. t_Glycine
   Glycine [boundary] <-> Glycine [cytosol]

84. t_Glycolaldehyde
   Glycolaldehyde [boundary] <-> Glycolaldehyde [cytosol]

85. t_LProline
   L-Proline [boundary] <-> L-Proline [cytosol]

86. t_Maltohexaose
   Maltohexaose [boundary] <-> Maltohexaose [cytosol]

87. t_Methanol
   Methanol [boundary] <-> Methanol [cytosol]

88. t_NAcetylDglucosamine
   N-Acetyl-D-glucosamine [boundary] <-> N-Acetyl-D-glucosamine [cytosol]

89. t_PM
   PM [boundary] <-> PM [cytosol]

90. t_Putrescine
   Putrescine [boundary] <-> Putrescine [cytosol]

91. t_Pyridoxal
   Pyridoxal [boundary] <-> Pyridoxal [cytosol]

92. t_Riboflavin
   Riboflavin [boundary] <-> Riboflavin [cytosol]

93. t_Sorbitol
   Sorbitol [boundary] <-> Sorbitol [cytosol]

94. t_Spermidine
   Spermidine [boundary] <-> Spermidine [cytosol]

95. t_Sucrose
   Sucrose [boundary] <-> Sucrose [cytosol]

96. t_Taurine
   Taurine [boundary] <-> Taurine [cytosol]

97. t_Thiamin
   Thiamin [boundary] <-> Thiamin [cytosol]

98. t_Thymidine
   Thymidine [boundary] <-> Thymidine [cytosol]

99. t_Thyminose
   Thyminose [boundary] <-> Thyminose [cytosol]

100. t_Uracil
   Uracil [boundary] <-> Uracil [cytosol]

101. t_Uridine
   Uridine [boundary] <-> Uridine [cytosol]

102. t_Mn2+
   Mn2+ [boundary] <-> Mn2+ [cytosol]

103. t_Formaldehyde
   Formaldehyde [boundary] <-> Formaldehyde [cytosol]

104. t_Fumarate
   Fumarate [boundary] <-> Fumarate [cytosol]

105. t_Adenine
   Adenine [boundary] <-> Adenine [cytosol]

106. t_Nicotinamide
   Nicotinamide [boundary] <-> Nicotinamide [cytosol]

107. t_4-Hydroxybenzoate
   4-Hydroxybenzoate [boundary] <-> 4-Hydroxybenzoate [cytosol]

108. t_Co2+
   Co2+ [boundary] <-> Co2+ [cytosol]

109. t_D-Glutamate
   D-Glutamate [boundary] <-> D-Glutamate [cytosol]

110. t_Chorismate
   Chorismate [boundary] <-> Chorismate [cytosol]

111. t_Folate
   Folate [boundary] <-> Folate [cytosol]

112. t_N-Acetyl-D-mannosamine
   N-Acetyl-D-mannosamine [boundary] <-> N-Acetyl-D-mannosamine [cytosol]

113. t_Siroheme
   Siroheme [boundary] <-> Siroheme [cytosol]

114. t_Menaquinone 7
   Menaquinone 7 [boundary] <-> Menaquinone 7 [cytosol]

115. NADH dehydrogenase (menaquinone-7 & 4 protons), EC 1.6.5.3
   NADH [cytosol] + 5 H+ [cytosol] + Menaquinone 7 [cytosol] -> NAD [cytosol] + mql7 [cytosol] + 4 H+ [extracellularC]

116. NADH dehydrogenase (Menaquinone 7 & 2 protons)
   NADH [cytosol] + 3 H+ [cytosol] + Menaquinone 7 [cytosol] -> NAD [cytosol] + mql7 [cytosol] + 2 H+ [extracellularC]

117. t_2-Demethylmenaquinone 8
   2-Demethylmenaquinone 8 [boundary] <-> 2-Demethylmenaquinone 8 [cytosol]

118. NADH dehydrogenase (demethylmenaquinone-8 & 3 protons) (periplasm), EC 1.6.5.3
   NADH [cytosol] + 2-Demethylmenaquinone 8 [cytosol] + H+ [extracellularC] -> NAD [cytosol] + 2-Demethylmenaquinol 8 [cytosol]

119. NADH dehydrogenase (demethylmenaquinone-8 & 2.8 protons), EC 1.6.5.3
   NADH [cytosol] + 3.8 H+ [cytosol] + 2-Demethylmenaquinone 8 [cytosol] -> NAD [cytosol] + 2-Demethylmenaquinol 8 [cytosol] + 2.8 H+ [extracellularC]

120. t_Menaquinone 8
   Menaquinone 8 [boundary] <-> Menaquinone 8 [cytosol]

121. NADH dehydrogenase (menaquinone-8 & 3 protons) (periplasm), EC 1.6.5.3
   NADH [cytosol] + 4 H+ [cytosol] + Menaquinone 8 [cytosol] -> NAD [cytosol] + Menaquinol 8 [cytosol] + 3 H+ [extracellularC]

122. NADH dehydrogenase (menaquinone-8 & 2 protons), EC 1.6.5.3
   NADH [cytosol] + 3 H+ [cytosol] + Menaquinone 8 [cytosol] -> NAD [cytosol] + Menaquinol 8 [cytosol] + 2 H+ [extracellularC]

123. t_Ubiquinone-8
   Ubiquinone-8 [boundary] <-> Ubiquinone-8 [cytosol]

124. t_2-Oxobutyrate
   2-Oxobutyrate [boundary] <-> 2-Oxobutyrate [cytosol]

125. t_Neu5Ac
   Neu5Ac [boundary] <-> Neu5Ac [cytosol]

126. t_Glycerol-3-phosphate
   Glycerol-3-phosphate [boundary] <-> Glycerol-3-phosphate [cytosol]

127. t_H+
   H+ [boundary] <-> H+ [cytosol]

128. t_indol
   indol [boundary] <-> indol [cytosol]

129. t_Nicotinamide ribonucleotide
   Nicotinamide ribonucleotide [boundary] <-> Nicotinamide ribonucleotide [cytosol]

130. t_PAN
   PAN [boundary] <-> PAN [cytosol]

131. t_Pyridoxal phosphate
   Pyridoxal phosphate [boundary] <-> Pyridoxal phosphate [cytosol]

132. t_Zn2+
   Zn2+ [boundary] <-> Zn2+ [cytosol]

133. t_1,2-Diacyl-sn-glycerol dioctadecanoyl
   1,2-Diacyl-sn-glycerol dioctadecanoyl [boundary] <-> 1,2-Diacyl-sn-glycerol dioctadecanoyl [cytosol]

134. t_meso-2,6-Diaminopimelate
   meso-2,6-Diaminopimelate [boundary] <-> meso-2,6-Diaminopimelate [cytosol]

135. t_L-Serine
   L-Serine [boundary] <-> L-Serine [cytosol]

136. t_D-Fructose
   D-Fructose [boundary] <-> D-Fructose [cytosol]

137. t_D-Mannose
   D-Mannose [boundary] <-> D-Mannose [cytosol]

138. t_L-Rhamnose
   L-Rhamnose [boundary] <-> L-Rhamnose [cytosol]

139. t_beta D-Galactose
   beta D-Galactose [boundary] <-> beta D-Galactose [cytosol]

140. t_L-Fucose
   L-Fucose [boundary] <-> L-Fucose [cytosol]

141. t_Starch
   Starch [boundary] <-> Starch [cytosol]

142. t_octanoate
   octanoate [boundary] <-> octanoate [cytosol]

143. t_Melibiose
   Melibiose [boundary] <-> Melibiose [cytosol]

144. t_Amylose
   Amylose [boundary] <-> Amylose [cytosol]

145. t_Raffinose_Melitose
   Melitose [boundary] <-> Melitose [cytosol]

146. t_Isovaleric_acid
   Isovaleric acid [boundary] <-> Isovaleric acid [cytosol]

147. t_H2O2
   H2O2 [boundary] <-> H2O2 [cytosol]

148. t_Nitric_oxide
   NO [boundary] <-> NO [cytosol]

149. NADH dehydrogenase (ubiquinone-8 & 3 protons) (periplasm), EC 1.6.5.3
   NADH [cytosol] + 4 H+ [cytosol] + Ubiquinone-8 [cytosol] -> NAD [cytosol] + Ubiquinol-8 [cytosol] + 3 H+ [extracellularC]

150. NADH:ubiquinone oxidoreductase, EC 1.6.5.3, 1.6.99.3
   QH2 [cytosol] -> Q [cytosol] + 2 H+ [extracellularC]

151. NADH dehydrogenase (ubiquinone-8 & 4 protons), EC 1.6.5.3
   NADH [cytosol] + 5 H+ [cytosol] + Ubiquinone-8 [cytosol] -> NAD [cytosol] + Ubiquinol-8 [cytosol] + 4 H+ [extracellularC]

152. NADH dehydrogenase (methylmenaquinone-7 & 4 protons), EC 1.6.5.3
   NADH [cytosol] + 5 H+ [cytosol] + methylmenaquinone 7 [cytosol] -> NAD [cytosol] + methymenaquinol 7 [cytosol] + 4 H+ [extracellularC]

153. NADH dehydrogenase (ubiquinone-8 & 3.5 protons), EC 1.6.5.3
   NADH [cytosol] + 4.5 H+ [cytosol] + Ubiquinone-8 [cytosol] -> NAD [cytosol] + Ubiquinol-8 [cytosol] + 3.5 H+ [extracellularC]

154. t_Sulfite
   Sulfite [boundary] <-> Sulfite [cytosol]

Subsystem: Transport